External stimuli response > light
Beta vulgaris, MapMan bin assignment (PLAZA 5.0)

Identifier: 26.1
Parent bin: External stimuli response
Child terms with annotated genes: External stimuli response > light > red/far red light (15); External stimuli response > light > UV-A/blue light (23); External stimuli response > light > UV-B light (1)

External stimuli response > light > red/far red light (15):
EL10Ac8g20542, EL10Ac9g22683, EL10Ac6g15346, EL10Ac4g07854, EL10Ac7g17501, EL10Ac1g00310, EL10Ac7g16105, EL10As1g23088, EL10Ac4g09570, EL10Ac6g15315, EL10Ac5g12880, EL10Ac7g17818, EL10Ac3g05509, EL10Ac9g22825, EL10Ac8g20146

External stimuli response > light > UV-A/blue light (23):
EL10Ac3g07420, EL10Ac2g03714, EL10Ac7g16920, EL10Ac8g18298, EL10Ac3g05902, EL10Ac9g21713, EL10Ac3g06983, EL10Ac1g01211, EL10Ac3g05010, EL10Ac1g01605, EL10Ac1g02345, EL10Ac5g11457, EL10Ac9g21572, EL10Ac7g15928, EL10Ac5g11739, EL10Ac6g13136, EL10Ac6g13114, EL10Ac6g13146, EL10Ac5g10878, EL10Ac5g11322, EL10Ac7g17962, EL10Ac6g14657, EL10Ac6g14374

External stimuli response > light > UV-B light (1):
EL10Ac2g02610
